Lipid metabolism > lipid A biosynthesis > UDP-3-O-(3-hydroxymyristoyl)glucosamine N-acyltransferase (LpxD)
Eucalyptus grandis, MapMan bin assignment (PLAZA 5.0)

Identifier: 5.6.3
Parent bin: Lipid metabolism > lipid A biosynthesis

Genes assigned to this bin (1):
- LOC104441136 (probable UDP-3-O-acylglucosamine N-acyltransferase 2, mitochondrial)
